L-kynurenine degradation in Lobosporangium transversale

Class: Amino-acid degradation. Proteins placed by automatic annotation (unreviewed entries).

Sub-pathway: L-alanine and anthranilate from L-kynurenine
Step 1 of 1: kynureninase (EC 3.7.1.3). Genes: BNA5 (BCR41DRAFT_359039, A0A1Y2GEP7)
  L-kynurenine + H2O = anthranilate + L-alanine + H(+) [RHEA:16813]
  3-hydroxy-L-kynurenine + H2O = 3-hydroxyanthranilate + L-alanine + H(+) [RHEA:25143]
